Organism: Oropetium thomaeum
Source: MapMan bin assignment (PLAZA 5.0)

Genes assigned to this bin (1):
- Ot_Chr2_g05946

MapMan bin: Carbohydrate metabolism > plastidial glycolysis > enolase
Identifier: 3.12.7
Parent bin: Carbohydrate metabolism > plastidial glycolysis
